Organism: Oryza brachyantha
Source: MapMan bin assignment (PLAZA 5.0)

Genes assigned to this bin (1):
- OB04G21110

MapMan bin: Nutrient uptake > metal homeostasis > reduction-based strategy uptake > metal ion-chelate reductase (FRO)
Identifier: 25.4.1.1
Parent bin: Nutrient uptake > metal homeostasis > reduction-based strategy uptake
